# RNA processing > mRNA silencing > miRNA pathway > pri-miRNA recruitment factor (STV1)

Organism: Daucus carota
Source: MapMan bin assignment (PLAZA 5.0)

Genes assigned to this bin (4):
- DCAR_015024
- DCAR_017637
- DCAR_020232
- DCAR_020788

Identifier: 16.9.2.3
Parent bin: RNA processing > mRNA silencing > miRNA pathway
